IMP biosynthesis via de novo pathway in Calorimonas adulescens

Class: Purine metabolism. Proteins placed by automatic annotation (unreviewed entries).

Sub-pathway: IMP from 5-formamido-1-(5-phospho-D-ribosyl)imidazole-4-carboxamide
Step 1 of 1: IMP cyclohydrolase (EC 3.5.4.10); phosphoribosylaminoimidazolecarboxamide formyltransferase (EC 2.1.2.3). Genes: purH (FWJ32_04515, A0A5D8QFD8)
  IMP + H2O = 5-formamido-1-(5-phospho-D-ribosyl)imidazole-4-carboxamide [RHEA:18445]
  (6R)-10-formyltetrahydrofolate + 5-amino-1-(5-phospho-beta-D-ribosyl)imidazole-4-carboxamide = 5-formamido-1-(5-phospho-D-ribosyl)imidazole-4-carboxamide + (6S)-5,6,7,8-tetrahydrofolate [RHEA:22192]

Sub-pathway: N(1)-(5-phospho-D-ribosyl)glycinamide from 5-phospho-alpha-D-ribose 1-diphosphate
Step 1 of 2: amidophosphoribosyltransferase (EC 2.4.2.14). Genes: purF (FWJ32_04530, A0A5D8QEE9)
  5-phospho-beta-D-ribosylamine + L-glutamate + diphosphate = 5-phospho-alpha-D-ribose 1-diphosphate + L-glutamine + H2O [RHEA:14905]
Step 2 of 2: phosphoribosylamine--glycine ligase (EC 6.3.4.13). Genes: purD (FWJ32_04510, A0A5D8QD72)
  5-phospho-beta-D-ribosylamine + glycine + ATP = N(1)-(5-phospho-beta-D-ribosyl)glycinamide + ADP + phosphate + H(+) [RHEA:17453]

Sub-pathway: N(2)-formyl-N(1)-(5-phospho-D-ribosyl)glycinamide from N(1)-(5-phospho-D-ribosyl)glycinamide (10-formyl THF route)
Step 1 of 1: phosphoribosylglycinamide formyltransferase 1 (EC 2.1.2.2). Genes: purN (FWJ32_04520, A0A5D8QDT6)
  N(1)-(5-phospho-beta-D-ribosyl)glycinamide + (6R)-10-formyltetrahydrofolate = N(2)-formyl-N(1)-(5-phospho-beta-D-ribosyl)glycinamide + (6S)-5,6,7,8-tetrahydrofolate + H(+) [RHEA:15053]

Sub-pathway: 5-amino-1-(5-phospho-D-ribosyl)imidazole from N(2)-formyl-N(1)-(5-phospho-D-ribosyl)glycinamide
Step 1 of 2: phosphoribosylformylglycinamidine synthase (EC 6.3.5.3). Genes: purL (FWJ32_04535, A0A5D8QD28), purS (FWJ32_04545, A0A5D8QDF0)
  N(2)-formyl-N(1)-(5-phospho-beta-D-ribosyl)glycinamide + L-glutamine + ATP + H2O = 2-formamido-N(1)-(5-O-phospho-beta-D-ribosyl)acetamidine + L-glutamate + ADP + phosphate + H(+) [RHEA:17129]
Step 1 of 2: phosphoribosylformylglycinamidine synthase (EC 6.3.5.3); glutaminase (EC 3.5.1.2). Genes: purQ (FWJ32_04540, A0A5D8QDE7)
  N(2)-formyl-N(1)-(5-phospho-beta-D-ribosyl)glycinamide + L-glutamine + ATP + H2O = 2-formamido-N(1)-(5-O-phospho-beta-D-ribosyl)acetamidine + L-glutamate + ADP + phosphate + H(+) [RHEA:17129]
  L-glutamine + H2O = L-glutamate + NH4(+) [RHEA:15889]
Step 2 of 2: phosphoribosylformylglycinamidine cyclo-ligase (EC 6.3.3.1). Genes: purM (FWJ32_04525, A0A5D8QH03)
  2-formamido-N(1)-(5-O-phospho-beta-D-ribosyl)acetamidine + ATP = 5-amino-1-(5-phospho-beta-D-ribosyl)imidazole + ADP + phosphate + H(+) [RHEA:23032]

Sub-pathway: 5-amino-1-(5-phospho-D-ribosyl)imidazole-4-carboxylate from 5-amino-1-(5-phospho-D-ribosyl)imidazole (N5-CAIR route)
Step 2 of 2: 5-(carboxyamino)imidazole ribonucleotide mutase (EC 5.4.99.18). Genes: purE (FWJ32_04555, A0A5D8QEE5)
  5-carboxyamino-1-(5-phospho-D-ribosyl)imidazole + H(+) = 5-amino-1-(5-phospho-D-ribosyl)imidazole-4-carboxylate [RHEA:13193]

Sub-pathway: 5-amino-1-(5-phospho-D-ribosyl)imidazole-4-carboxamide from 5-amino-1-(5-phospho-D-ribosyl)imidazole-4-carboxylate
Step 1 of 2: phosphoribosylaminoimidazolesuccinocarboxamide synthase (EC 6.3.2.6). Genes: purC (FWJ32_04550, A0A5D8QGA5)
  5-amino-1-(5-phospho-D-ribosyl)imidazole-4-carboxylate + L-aspartate + ATP = (2S)-2-[5-amino-1-(5-phospho-beta-D-ribosyl)imidazole-4-carboxamido]succinate + ADP + phosphate + 2 H(+) [RHEA:22628]
Step 2 of 2: adenylosuccinate lyase (EC 4.3.2.2). Genes: FWJ32_11840 (A0A5D8Q8I5)
  N(6)-(1,2-dicarboxyethyl)-AMP = fumarate + AMP [RHEA:16853]
  (2S)-2-[5-amino-1-(5-phospho-beta-D-ribosyl)imidazole-4-carboxamido]succinate = 5-amino-1-(5-phospho-beta-D-ribosyl)imidazole-4-carboxamide + fumarate [RHEA:23920]
